Peptidyl-diphthamide biosynthesis in Methanocalculus chunghsingensis

Class: Protein modification. Proteins placed by automatic annotation (unreviewed entries).

Member: diphthine synthase (EC 2.1.1.98). Genes: dphB (RJ53_00355, A0A8J7W4D4)
  2-[(3S)-amino-3-carboxypropyl]-L-histidyl-[translation elongation factor 2] + 3 S-adenosyl-L-methionine = diphthine-[translation elongation factor 2] + 3 S-adenosyl-L-homocysteine + 3 H(+) [RHEA:36415]
Member: 2-(3-amino-3-carboxypropyl)histidine synthase (EC 2.5.1.108). Genes: RJ53_08105 (A0A8J8B5V9)
  L-histidyl-[translation elongation factor 2] + S-adenosyl-L-methionine = 2-[(3S)-amino-3-carboxypropyl]-L-histidyl-[translation elongation factor 2] + S-methyl-5'-thioadenosine + H(+) [RHEA:36783]
